Membrane Lipid Metabolism in Maribacter thermophilus HT7 2
Subsystem of EMBL GEMs Maribacter thermophilus HT7 2, a genome-scale metabolic model of Maribacter thermophilus HT7 2. It holds 42 reactions and 27 genes.
The model file names no subsystems; reactions are grouped by the subsystem or pathway that their identifiers have in BiGG, VMH, KEGG or MetaCyc, so a group may be only a fragment of its pathway.

1. Acetyl-CoA C-acyltransferase (decanoyl-CoA) (r) (ACACT5r), EC 2.3.1.9
   3-Oxododecanoyl-CoA + CoA -> Acetyl-CoA + Decanoyl-CoA (n-C10:0CoA)  (cytosol)
   Genes: WP_047245058.1

2. Acetyl-CoA C-acetyltransferase (ACACT1r), EC 2.3.1.9
   2 Acetyl-CoA <-> Acetoacetyl-CoA + CoA  (cytosol)
   Genes: WP_047244848.1 or WP_047245058.1

3. 3-hydroxyacyl-CoA dehydrogenase (acetoacetyl-CoA) (HACD1), EC 1.1.1.35
   Acetoacetyl-CoA + H+ + NADH <-> (S)-3-Hydroxybutanoyl-CoA + NAD+  (cytosol)
   Genes: WP_047244861.1 or WP_047245169.1

4. 3-hydroxyacyl-CoA dehydratase (3-hydroxybutanoyl-CoA) (ECOAH1), EC 4.2.1.55
   (S)-3-Hydroxybutanoyl-CoA <-> Crotonoyl-CoA + H2O  (cytosol)
   Genes: WP_047246740.1

5. Acyl-CoA dehydrogenase (butanoyl-CoA) (ACOAD1f), EC 1.3.99.3
   Butanoyl-CoA + FAD <-> Crotonoyl-CoA + FADH2  (cytosol)
   Genes: WP_047247543.1

6. Acetyl-CoA C-acyltransferase (butanoyl-CoA) (r) (ACACT2r), EC 2.3.1.9
   Acetyl-CoA + Butanoyl-CoA <-> 3-Oxohexanoyl-CoA + CoA  (cytosol)
   Genes: WP_047245058.1

7. 3-hydroxyacyl-CoA dehydrogenase (3-oxohexanoyl-CoA) (HACD2), EC 1.1.1.35
   3-Oxohexanoyl-CoA + H+ + NADH <-> (S)-3-Hydroxyhexanoyl-CoA + NAD+  (cytosol)
   Genes: WP_047244861.1 or WP_047245059.1 or WP_047245169.1

8. 3-hydroxyacyl-CoA dehydratase (3-hydroxyhexanoyl-CoA) (ECOAH2), EC 4.2.1.74
   (S)-3-Hydroxyhexanoyl-CoA <-> H2O + Trans-Hex-2-enoyl-CoA  (cytosol)
   Genes: WP_047246740.1

9. Acyl-CoA dehydrogenase (hexanoyl-CoA) (ACOAD2f), EC 1.3.99.3
   FAD + Hexanoyl-CoA (n-C6:0CoA) <-> FADH2 + Trans-Hex-2-enoyl-CoA  (cytosol)
   Genes: WP_047247543.1

10. Acetyl-CoA C-acyltransferase (hexanoyl-CoA) (r) (ACACT3r), EC 2.3.1.9
   Acetyl-CoA + Hexanoyl-CoA (n-C6:0CoA) <-> 3-Oxooctanoyl-CoA + CoA  (cytosol)
   Genes: WP_047245058.1

11. 3-hydroxyacyl-CoA dehydrogenase (3-oxooctanoyl-CoA) (HACD3), EC 1.1.1.35
   3-Oxooctanoyl-CoA + H+ + NADH <-> (S)-3-Hydroxyoctanoyl-CoA + NAD+  (cytosol)
   Genes: WP_047244861.1 or WP_047245059.1 or WP_047245169.1

12. 3-hydroxyacyl-CoA dehydratase (3-hydroxyoctanoyl-CoA) (ECOAH3), EC 4.2.1.74
   (S)-3-Hydroxyoctanoyl-CoA <-> H2O + Trans-Oct-2-enoyl-CoA  (cytosol)
   Genes: WP_047246740.1

13. Acyl-CoA dehydrogenase (octanoyl-CoA) (ACOAD3f), EC 1.3.99.3
   FAD + Octanoyl-CoA (n-C8:0CoA) <-> FADH2 + Trans-Oct-2-enoyl-CoA  (cytosol)
   Genes: WP_047247543.1

14. Acetyl-CoA C-acyltransferase (octanoyl-CoA) (r) (ACACT4r), EC 2.3.1.9
   Acetyl-CoA + Octanoyl-CoA (n-C8:0CoA) <-> 3-Oxodecanoyl-CoA + CoA  (cytosol)
   Genes: WP_047245058.1

15. 3-hydroxyacyl-CoA dehydrogenase (3-oxodecanoyl-CoA) (HACD4), EC 1.1.1.35
   3-Oxodecanoyl-CoA + H+ + NADH <-> (S)-3-Hydroxydecanoyl-CoA + NAD+  (cytosol)
   Genes: WP_047244861.1 or WP_047245059.1 or WP_047245169.1

16. 3-hydroxyacyl-CoA dehydratase (3-hydroxydecanoyl-CoA) (ECOAH4), EC 4.2.1.74
   (S)-3-Hydroxydecanoyl-CoA <-> Trans-Dec-2-enoyl-CoA + H2O  (cytosol)
   Genes: WP_047246740.1

17. Acyl-CoA dehydrogenase (decanoyl-CoA) (ACOAD4f), EC 1.3.99.3
   Decanoyl-CoA (n-C10:0CoA) + FAD <-> Trans-Dec-2-enoyl-CoA + FADH2  (cytosol)
   Genes: WP_047247543.1

18. Acetyl-CoA C-acyltransferase (dodecanoyl-CoA) (r) (ACACT6r), EC 2.3.1.9
   Acetyl-CoA + Dodecanoyl-CoA (n-C12:0CoA) <-> 3-Oxotetradecanoyl-CoA + CoA  (cytosol)
   Genes: WP_047245058.1

19. 3-hydroxyacyl-CoA dehydrogenase (3-oxotetradecanoyl-CoA) (HACD6), EC 1.1.1.35
   3-Oxotetradecanoyl-CoA + H+ + NADH <-> (S)-3-Hydroxytetradecanoyl-CoA + NAD+  (cytosol)
   Genes: WP_047244861.1 or WP_047245059.1 or WP_047245169.1

20. 3-hydroxyacyl-CoA dehydratase (3-hydroxytetradecanoyl-CoA) (ECOAH6), EC 4.2.1.74
   (S)-3-Hydroxytetradecanoyl-CoA <-> H2O + Trans-Tetradec-2-enoyl-CoA  (cytosol)
   Genes: WP_047246740.1

21. Acyl-CoA dehydrogenase (tetradecanoyl-CoA) (ACOAD6f), EC 1.3.99.3
   FAD + Tetradecanoyl-CoA (n-C14:0CoA) <-> FADH2 + Trans-Tetradec-2-enoyl-CoA  (cytosol)
   Genes: WP_047247543.1

22. 3-cis-2-trans-enoyl-CoA isomerase (CTECOAI6), EC 5.3.3.8
   Tetradecenoyl-CoA (n-C14:1CoA) <-> Trans-Tetradec-2-enoyl-CoA  (cytosol)
   Genes: WP_047246740.1

23. Acetyl-CoA C-acyltransferase (tetradecanoyl-CoA) (r) (ACACT7r), EC 2.3.1.9
   Acetyl-CoA + Tetradecanoyl-CoA (n-C14:0CoA) <-> 3-Oxohexadecanoyl-CoA + CoA  (cytosol)
   Genes: WP_047245058.1

24. 3-hydroxyacyl-CoA dehydrogenase (3-oxohexadecanoyl-CoA) (HACD7), EC 1.1.1.35
   3-Oxohexadecanoyl-CoA + H+ + NADH <-> (S)-3-Hydroxyhexadecanoyl-CoA + NAD+  (cytosol)
   Genes: WP_047244861.1 or WP_047245059.1 or WP_047245169.1

25. 3-hydroxyacyl-CoA dehydratase (3-hydroxyhexadecanoyl-CoA) (ECOAH7), EC 4.2.1.74
   (S)-3-Hydroxyhexadecanoyl-CoA <-> H2O + Trans-Hexadec-2-enoyl-CoA  (cytosol)
   Genes: WP_047246740.1

26. Acyl-CoA dehydrogenase (hexadecanoyl-CoA) (ACOAD7f), EC 1.3.99.3
   FAD + Palmitoyl-CoA (n-C16:0CoA) <-> FADH2 + Trans-Hexadec-2-enoyl-CoA  (cytosol)
   Genes: WP_047247543.1

27. 3-cis-2-trans-enoyl-CoA isomerase (CTECOAI7), EC 5.3.3.8
   Hexadecenoyl-CoA (n-C16:1CoA) <-> Trans-Hexadec-2-enoyl-CoA  (cytosol)
   Genes: WP_047246740.1

28. Acetyl-CoA acyltransferase (hexadecanoyl-CoA), (r) (ACACT8r)
   3-Oxooctadecanoyl-CoA + CoA <-> Acetyl-CoA + Palmitoyl-CoA (n-C16:0CoA)  (cytosol)

29. Acetyl-CoA carboxylase (ACCOAC), EC 6.4.1.2
   Acetyl-CoA + ATP + Bicarbonate -> ADP + H+ + Malonyl-CoA + Phosphate  (cytosol)
   Genes: WP_047245915.1 and WP_047246971.1 and WP_047246972.1 and WP_047248072.1

30. Malonyl-CoA-ACP transacylase (MCOATA), EC 2.3.1.86
   Acyl carrier protein + Malonyl-CoA <-> CoA + Malonyl-[acyl-carrier protein]  (cytosol)
   Genes: WP_047245273.1 or WP_047246343.1

31. Beta-ketoacyl-ACP synthase (KAS14), EC 2.3.1.86
   Acetyl-ACP + H+ + Malonyl-[acyl-carrier protein] -> Acyl carrier protein + Acetoacetyl-ACP + CO2  (cytosol)
   Genes: WP_047246573.1 or WP_047246584.1 or WP_047246588.1 or WP_047246662.1 or WP_047246970.1 or WP_047247025.1 or WP_047248017.1 or (WP_047246662.1 and WP_047247025.1)

32. Acetyl-CoA ACP transacylase (ACOATA), EC 2.3.1.86
   Acyl carrier protein + Acetyl-CoA <-> Acetyl-ACP + CoA  (cytosol)
   Genes: WP_047244737.1 or WP_047246573.1 or WP_047246588.1 or WP_047246662.1 or WP_047246970.1 or WP_047247025.1 or WP_047248017.1 or (WP_047244737.1 and WP_047247024.1)

33. Beta-ketoacyl-ACP synthase (2) (KAS15), EC 2.3.1.180
   Acetyl-CoA + H+ + Malonyl-[acyl-carrier protein] -> Acetoacetyl-ACP + CO2 + CoA  (cytosol)
   Genes: WP_047244737.1 or WP_047246576.1 or WP_047246588.1 or WP_047246662.1 or WP_047246970.1 or WP_047247025.1 or (WP_047246662.1 and WP_047247025.1)

34. 3-hydroxy-myristoyl-ACP synthesis (KAS16)
   Dodecanoyl-ACP (n-C12:0ACP) + 2 H+ + Malonyl-[acyl-carrier protein] + NADPH -> (R)-3-Hydroxytetradecanoyl-[acyl-carrier protein] + Acyl carrier protein + CO2 + NADP+  (cytosol)
   Genes: (WP_047246573.1 and WP_047247953.1) or (WP_047247025.1 and WP_047247953.1) or (WP_047245391.1 and WP_047246662.1 and WP_047247025.1) or (WP_047246654.1 and WP_047246662.1 and WP_047247025.1) or (WP_047246662.1 and WP_047247025.1 and WP_047247555.1)

35. Malonyl-ACP decarboxylase (MACPD), EC 4.1.1.87
   H+ + Malonyl-[acyl-carrier protein] -> Acetyl-ACP + CO2  (cytosol)
   Genes: WP_047246573.1 or WP_047246588.1 or WP_047246662.1 or WP_047246970.1 or WP_047247025.1

36. Acyl-CoA dehydrogenase (dodecanoyl-CoA) (ACOAD5f), EC 1.3.99.3
   Dodecanoyl-CoA (n-C12:0CoA) + FAD -> Trans-Dodec-2-enoyl-CoA + FADH2  (cytosol)
   Genes: WP_047247543.1

37. 3-hydroxyacyl-CoA dehydratase (3-hydroxydodecanoyl-CoA) (ECOAH5), EC 4.2.1.74
   (S)-3-Hydroxydodecanoyl-CoA <-> Trans-Dodec-2-enoyl-CoA + H2O  (cytosol)
   Genes: WP_047246740.1

38. Acyl-CoA dehydrogenase (octadecanoyl-CoA) (ACOAD8f)
   FAD + Stearoyl-CoA (n-C18:0CoA) <-> FADH2 + Trans-Octadec-2-enoyl-CoA  (cytosol)
   Genes: WP_047247543.1

39. 3-cis-2-trans-enoyl-CoA isomerase (CTECOAI8), EC 5.3.3.8
   Octadecenoyl-CoA (n-C18:1CoA) <-> Trans-Octadec-2-enoyl-CoA  (cytosol)
   Genes: WP_047246740.1

40. 3-hydroxyacyl-CoA dehydratase (3-hydroxyoctadecanoyl-CoA) (ECOAH8), EC 4.2.1.134
   (S)-3-Hydroxyoctadecanoyl-CoA <-> H2O + Trans-Octadec-2-enoyl-CoA  (cytosol)
   Genes: WP_047246740.1

41. 3-hydroxyacyl-CoA dehydrogenase (3-oxododecanoyl-CoA) (HACD5), EC 1.1.1.35
   3-Oxododecanoyl-CoA + H+ + NADH <-> (S)-3-Hydroxydodecanoyl-CoA + NAD+  (cytosol)
   Genes: WP_047244861.1 or WP_047245059.1 or WP_047245169.1

42. 3-hydroxyacyl-CoA dehydrogenase (3-oxooctadecanoyl-CoA), peroxisomal (HACD8), EC 1.1.1.35
   3-Oxooctadecanoyl-CoA + H+ + NADH <-> (S)-3-Hydroxyoctadecanoyl-CoA + NAD+  (cytosol)
   Genes: WP_047244861.1 or WP_047245169.1

Genes: WP_047244848.1, WP_047245058.1, WP_047245915.1, WP_047246971.1, WP_047246972.1, WP_047248072.1, WP_047247543.1, WP_047244737.1, WP_047246573.1, WP_047246588.1, WP_047246662.1, WP_047246970.1, WP_047247025.1, WP_047248017.1, WP_047247024.1, WP_047246740.1, WP_047244861.1, WP_047245169.1, WP_047245059.1, WP_047246584.1, WP_047246576.1, WP_047247953.1, WP_047245391.1, WP_047246654.1, WP_047247555.1, WP_047245273.1, WP_047246343.1